Organism: Oenococcus oeni PSU-1. Proteins placed by automatic annotation (unreviewed entries).

Sub-pathway: chorismate from D-erythrose 4-phosphate and phosphoenolpyruvate
Step 5 of 7: shikimate kinase (EC 2.7.1.71). Genes: aroK (OEOE_0153, Q04HC6)
  shikimate + ATP = 3-phosphoshikimate + ADP + H(+) [RHEA:13121]

Pathway: chorismate biosynthesis (metabolic intermediate biosynthesis) in Oenococcus oeni PSU-1.
